Organism: Rattus norvegicus (translated from human by orthology)

Regulation collected from pathway and interaction resources:
- Gsk3b activates [this gene product] [PhosphoSite, REACH, RLIMS-P, SIGNOR, Sparser, iPTMnet; PMID 20554852, 21674040, 25699712, 25727520, 27907888, 32188010]
- A6JJR8 acts on [this gene product] [PhosphoSite, iPTMnet; PMID 25699712]
- A0A0G2JSI8 regulates transcription of [this gene product] [HTRIdb; PMID 20610535]
- E2f4 induces transcription of [this gene product] [DoRothEA-A, HTRI, HTRIdb, PAZAR, ReMap, DoRothEA confidence A; PMID 11799066]
- Phosphorylation at Ser293 by Gsk3b [PhosphoSite, REACH, RLIMS-P, SIGNOR, Sparser; PMID 21674040, 25699712, 25727520, 27907888, 32188010]; A6JJR8 [PhosphoSite]
- Phosphorylation at Ser295 by Gsk3b [PhosphoSite, REACH, RLIMS-P, SIGNOR, Sparser; PMID 21674040, 25699712, 25727520, 27907888, 32188010]
- Binding partners, no direction known: A6JSH6 [HINT, HPRD, IntAct, SPIKE; PMID 15531877, 15574589, 15589161, 17765891, 19626115, 22222205, 22796965, 23995758, 24581491, 26496610, 26748718, 32220645, 32220646, 33961781, 35914814, 17145710]; Nck1 [DOMINO, Lit-BM-17, SPIKE; PMID 17474147, 26496610]; Tp53 [HINT, IntAct; PMID 19626115, 24219989]

Target: Drosha
Identifier: E9PTR3